280871.6 (emmamglass/ProbioticsAndWomensHealth): D-Arginine and D-ornithine metabolism
Organism: Mycolicibacterium llatzerense
3 reactions and 7 genes.
The model file names no subsystems; reactions are grouped by the subsystem or pathway that their identifiers have in BiGG, VMH, KEGG or MetaCyc, so a group may be only a fragment of its pathway.
Identifiers like myv:G155_01565 are KEGG genes, often of other species, which seem to stand in for this genome's matching genes.

reaction | equation | compartment | EC | gene rule | PMID
D-Threo-2,4-Diaminopentanoate:Nadp+ Oxidoreductase(Deaminating) | 2,4-Diaminopentanoate + H2O + NADP ⇌ 2-Amino-4-oxopentanoate + NADPH + NH3 + H+ | cytosol | 1.4.1.12 | myv:G155_01565 or myv:G155_19500 or mdu:MDUV_00200 or mgo:AFA91_12720 or myn:MyAD_21230 or mxe:MYXE_03370 | -
D-threo-2,4-diaminopentanoate:NAD+ oxidoreductase (deaminating) | H2O + NAD + 2,4-Diaminopentanoate ⇌ NADH + NH3 + H+ + 2-Amino-4-oxopentanoate | cytosol | 1.4.1.12 | myv:G155_01565 or myv:G155_19500 or mdu:MDUV_00200 or mgo:AFA91_12720 or myn:MyAD_21230 or mxe:MYXE_03370 | -
Ornithine Racemase | Ornithine ⇌ D-Ornithine | cytosol | 5.1.1.10, 5.1.1.12, 5.1.1.9 | mche:BB28_15260 | -

Genes: myv:G155_01565, myv:G155_19500, mdu:MDUV_00200, mgo:AFA91_12720, myn:MyAD_21230, mxe:MYXE_03370, mche:BB28_15260